A KEGG organism pathway
Organism: Equus caballus (horse) (Eukaryotes > Animals > Mammals > Perissodactyla)
The steps and any description are KEGG's general ones. This genome's genes are matched to them by orthology.

[Interactions and regulation (reference wiring, genes placed by orthology)]
TNF activates TNFRSF1A.
TNFRSF1A indirectly activates NFKB1/RELA.
NFKB1/RELA induces expression of IL6.
IL6 activates IL6R.
IL6R indirectly induces expression of SOCS3.
SOCS3 inhibits IRS1/IRS2.
IRS1/IRS2 activates PIK3CD group (PIK3CD, PIK3CB, PIK3CA, PIK3R1, PIK3R3, PIK3R2).
PIK3CD group indirectly activates AKT3/AKT1/AKT2.
AKT3/AKT1/AKT2 inhibits GSK3A/GSK3B by phosphorylation.
INS activates INSR.
INSR activates IRS1/IRS2.
LEP activates LEPR.
LEPR indirectly activates PRKAA1 group (PRKAA1, PRKAA2, PRKAB1, PRKAB2, PRKAG1, PRKAG2, PRKAG3).
D-Glucose activates MLX/MLXIPL/MLXIP.
MLX/MLXIPL/MLXIP induces expression of PKLR.
NR1H3 binds RXRA.
The complex of NR1H3 + RXRA induces expression of SREBF1.
ADIPOQ activates ADIPOR2/ADIPOR1.
ADIPOQ indirectly activates PPARA.
ADIPOR2/ADIPOR1 indirectly activates PRKAA1 group.
PPARA binds RXRA.
Fatty acid indirectly activates PPARA, CDC42, RAC1, TNF, ERN1 and EIF2AK3.
Fatty acid activates FASLG.
TNF indirectly activates MAPK8/MAPK10/MAPK9.
MAPK8/MAPK10/MAPK9 activates ITCH by phosphorylation.
ITCH indirectly activates CASP8.
CASP8 activates BID.
BID indirectly activates CYCS/CYCT.
CYCS/CYCT indirectly activates CASP3 and CASP7.
RAC1 activates MAP3K11.
MAP3K11 indirectly activates MAPK8/MAPK10/MAPK9.
MAPK8/MAPK10/MAPK9 activates FOS/JUN.
CDC42 activates MAP3K11.
EIF2AK3 phosphorylates EIF2S1.
EIF2S1 activates ATF4.
ATF4 activates DDIT3.
DDIT3 activates BCL2L11.
BCL2L11 activates BAX.
ERN1 activates TRAF2 and XBP1.
XBP1 induces expression of CEBPA.
TRAF2 activates MAP3K5 and IKBKB.
MAP3K5 activates MAPK8/MAPK10/MAPK9.
IKBKB activates NFKB1/RELA.
NFKB1/RELA induces expression of IL1A/IL1B/LOC111768185 and TNF.
FASLG activates FAS.
FAS indirectly activates CASP8.

[Genes]
SDHA (100034244): succinate dehydrogenase [ubiquinone] flavoprotein subunit, mitochondrial isoform X1 [K00234; EC 1.3.5.1]
SDHB (100050091): succinate dehydrogenase [ubiquinone] iron-sulfur subunit, mitochondrial [K00235; EC 1.3.5.1]
SDHC (100065940): succinate dehydrogenase cytochrome b560 subunit, mitochondrial isoform X3 [K00236]
SDHD (100629334): succinate dehydrogenase [ubiquinone] cytochrome b small subunit, mitochondrial isoform X1 [K00237]
UQCRFS1 (100053634): cytochrome b-c1 complex subunit Rieske, mitochondrial [K00411; EC 7.1.1.8]
CYTB (807847): cytochrome b [K00412]
CYC1 (100146668): cytochrome c1, heme protein, mitochondrial [K00413]
UQCRC1 (100053786): cytochrome b-c1 complex subunit 1, mitochondrial isoform X2 [K00414]
UQCRC2 (100057847): cytochrome b-c1 complex subunit 2, mitochondrial [K00415]
UQCRH (100051878): ubiquinol-cytochrome c reductase subunit 6 [K00416]
UQCRB (100059627): cytochrome b-c1 complex subunit 7 [K00417]
UQCRQ (111767815): ubiquinol-cytochrome c reductase subunit 8 [K00418]
UQCR10 (100630846): ubiquinol-cytochrome c reductase subunit 9 [K00419]
UQCR11 (100147519): ubiquinol-cytochrome c reductase subunit 10 [K00420]
PIK3CD (100051623): phosphatidylinositol 4,5-bisphosphate 3-kinase catalytic subunit delta isoform isoform X1 [K00922; EC 2.7.1.153]
PIK3CB (100051753): phosphatidylinositol 4,5-bisphosphate 3-kinase catalytic subunit beta isoform [K00922; EC 2.7.1.153]
PIK3CA (100058141): phosphatidylinositol 4,5-bisphosphate 3-kinase catalytic subunit alpha isoform isoform X1 [K00922; EC 2.7.1.153]
BAX (100054674): apoptosis regulator BAX isoform X1 [K02159]
CASP3 (100034083): caspase-3 [K02187; EC 3.4.22.56]
COX1 (807850): cytochrome c oxidase subunit I [K02256; EC 7.1.1.9]
COX2 (807845): cytochrome c oxidase subunit II [K02261]
COX3 (807856): cytochrome c oxidase subunit III [K02262]
COX4I2 (100053548): cytochrome c oxidase subunit 4 isoform 2, mitochondrial [K02263]
COX4I1 (100056171): cytochrome c oxidase subunit 4 isoform 1, mitochondrial [K02263]
COX5A (100051391): cytochrome c oxidase subunit 5A, mitochondrial [K02264]
COX5B (100061973): cytochrome c oxidase subunit 5B, mitochondrial [K02265]
COX6A1 (100053420): cytochrome c oxidase subunit 6A1, mitochondrial [K02266]
COX6A2 (100063197): cytochrome c oxidase subunit 6A2, mitochondrial [K02266]
COX6B1 (100051249): cytochrome c oxidase subunit 6B1 [K02267]
COX6B2 (102149678): cytochrome c oxidase subunit 6b [K02267]
COX6C (100055813): cytochrome c oxidase subunit 6c [K02268]
COX7A2L (100053736): cytochrome c oxidase subunit 7A-related protein, mitochondrial [K02270]
COX7A2 (100630209): cytochrome c oxidase subunit 7a [K02270]
COX7A1 (106782100): cytochrome c oxidase subunit 7a [K02270]
COX7B2 (100629332): cytochrome c oxidase subunit 7B2, mitochondrial [K02271]
COX7B (100630758): cytochrome c oxidase subunit 7b [K02271]
COX7C (100630549): cytochrome c oxidase subunit 7c [K02272]
COX8C (111770393): cytochrome c oxidase subunit 8 [K02273]
COX8A (111775959): cytochrome c oxidase subunit 8 [K02273]
NFKB1 (100067894): nuclear factor NF-kappa-B p105 subunit isoform X4 [K02580]
PIK3R1 (100050227): phosphatidylinositol 3-kinase regulatory subunit alpha isoform X3 [K02649]
PIK3R3 (100052122): phosphatidylinositol 3-kinase regulatory subunit gamma isoform X1 [K02649]
PIK3R2 (100146348): phosphatidylinositol 3-kinase regulatory subunit beta [K02649]
GSK3B (100061033): glycogen synthase kinase-3 beta isoform X6 [K03083; EC 2.7.11.26]
TNF (100033834): tumor necrosis factor [K03156]
TNFRSF1A (100059548): tumor necrosis factor receptor superfamily member 1A [K03158]
TRAF2 (100068006): TNF receptor-associated factor 2 isoform X1 [K03173; EC 2.3.2.27]
EIF2S1 (100052709): eukaryotic translation initiation factor 2 subunit 1 [K03237]
NDUFS1 (100066330): NADH-ubiquinone oxidoreductase 75 kDa subunit, mitochondrial isoform X2 [K03934; EC 7.1.1.2]
NDUFS2 (100066089): NADH dehydrogenase [ubiquinone] iron-sulfur protein 2, mitochondrial [K03935; EC 7.1.1.2]
NDUFS3 (100058223): NADH dehydrogenase [ubiquinone] iron-sulfur protein 3, mitochondrial isoform X1 [K03936; EC 7.1.1.2]
NDUFS4 (100063168): NADH dehydrogenase [ubiquinone] iron-sulfur protein 4, mitochondrial isoform X1 [K03937]
NDUFS5 (100054377): NADH dehydrogenase [ubiquinone] iron-sulfur protein 5 [K03938]
NDUFS6 (100071879): NADH dehydrogenase [ubiquinone] iron-sulfur protein 6, mitochondrial [K03939]
NDUFS7 (100068855): NADH dehydrogenase [ubiquinone] iron-sulfur protein 7, mitochondrial [K03940; EC 7.1.1.2]
NDUFS8 (100053392): NADH dehydrogenase [ubiquinone] iron-sulfur protein 8, mitochondrial [K03941; EC 7.1.1.2]
NDUFV1 (100059569): NADH dehydrogenase [ubiquinone] flavoprotein 1, mitochondrial [K03942; EC 7.1.1.2]
NDUFV2 (100054445): NADH dehydrogenase [ubiquinone] flavoprotein 2, mitochondrial [K03943; EC 7.1.1.2]
NDUFV3 (100057691): NADH dehydrogenase [ubiquinone] flavoprotein 3, mitochondrial isoform X4 [K03944]
NDUFA1 (100058835): NADH dehydrogenase [ubiquinone] 1 alpha subcomplex subunit 1 [K03945]
NDUFA2 (100061811): NADH dehydrogenase [ubiquinone] 1 alpha subcomplex subunit 2 [K03946]
111767785: NADH dehydrogenase (ubiquinone) 1 alpha subcomplex subunit 2 [K03946]
111767790: NADH dehydrogenase (ubiquinone) 1 alpha subcomplex subunit 2 [K03946]
NDUFA2 (111772123): NADH dehydrogenase (ubiquinone) 1 alpha subcomplex subunit 2 [K03946]
NDUFA3 (100052169): NADH dehydrogenase [ubiquinone] 1 alpha subcomplex subunit 3 [K03947]
COXFA4L2 (100052985): NADH dehydrogenase [ubiquinone] 1 alpha subcomplex subunit 4-like 2 [K03948]
COXFA4 (106783042): cytochrome c oxidase subunit NDUFA4 [K03948]
NDUFA5 (100071532): NADH dehydrogenase [ubiquinone] 1 alpha subcomplex subunit 5 [K03949]
NDUFA7 (100066991): NADH dehydrogenase [ubiquinone] 1 alpha subcomplex subunit 7 [K03951]
NDUFA8 (100067562): NADH dehydrogenase [ubiquinone] 1 alpha subcomplex subunit 8 [K03952]
NDUFA9 (100051504): NADH dehydrogenase [ubiquinone] 1 alpha subcomplex subunit 9, mitochondrial [K03953]
NDUFA10 (100057698): NADH dehydrogenase [ubiquinone] 1 alpha subcomplex subunit 10, mitochondrial isoform X1 [K03954]
NDUFAB1 (100069079): acyl carrier protein, mitochondrial isoform X1 [K03955]
NDUFB1 (100630425): NADH dehydrogenase [ubiquinone] 1 beta subcomplex subunit 1 [K03957]
NDUFB2 (100064695): NADH dehydrogenase [ubiquinone] 1 beta subcomplex subunit 2, mitochondrial [K03958]
NDUFB3 (100067936): NADH dehydrogenase [ubiquinone] 1 beta subcomplex subunit 3 [K03959]
NDUFB4 (100070815): NADH dehydrogenase [ubiquinone] 1 beta subcomplex subunit 4 [K03960]
NDUFB5 (100058402): NADH dehydrogenase [ubiquinone] 1 beta subcomplex subunit 5, mitochondrial [K03961]
NDUFB6 (100630340): NADH dehydrogenase [ubiquinone] 1 beta subcomplex subunit 6 [K03962]
NDUFB7 (100064992): NADH dehydrogenase [ubiquinone] 1 beta subcomplex subunit 7 isoform X2 [K03963]
NDUFB8 (100060451): NADH dehydrogenase [ubiquinone] 1 beta subcomplex subunit 8, mitochondrial [K03964]
NDUFB9 (100057623): NADH dehydrogenase [ubiquinone] 1 beta subcomplex subunit 9 [K03965]
NDUFB10 (100065553): NADH dehydrogenase [ubiquinone] 1 beta subcomplex subunit 10 [K03966]
NDUFC1 (100629515): NADH dehydrogenase [ubiquinone] 1 subunit C1, mitochondrial [K03967]
NDUFC2 (100630892): NADH dehydrogenase (ubiquinone) 1 subunit C2 [K03968]
ATF4 (100070334): cyclic AMP-dependent transcription factor ATF-4 [K04374]
FOS (100051632): proto-oncogene c-Fos [K04379]
IL1A (100064969): interleukin-1 alpha precursor [K04383]
FASLG (100052326): tumor necrosis factor ligand superfamily member 6 [K04389]
FAS (100071639): tumor necrosis factor receptor superfamily member 6 isoform X1 [K04390]
RAC1 (100061732): ras-related C3 botulinum toxin substrate 1 isoform X1 [K04392]
CDC42 (100058188): cell division control protein 42 homolog [K04393]
CASP7 (100068258): caspase-7 isoform X1 [K04397; EC 3.4.22.60]
CASP8 (100066502): caspase-8 [K04398; EC 3.4.22.61]
MAP3K11 (100057319): mitogen-activated protein kinase kinase kinase 11 isoform X1 [K04419; EC 2.7.11.25]
MAP3K5 (100073186): mitogen-activated protein kinase kinase kinase 5 isoform X1 [K04426; EC 2.7.11.25]
MAPK8 (100051798): mitogen-activated protein kinase 8 isoform X1 [K04440; EC 2.7.11.24]
MAPK10 (100052608): mitogen-activated protein kinase 10 isoform X1 [K04440; EC 2.7.11.24]
MAPK9 (100057961): mitogen-activated protein kinase 9 isoform X1 [K04440; EC 2.7.11.24]
MAPK12 (100056239): mitogen-activated protein kinase 12 [K04441; EC 2.7.11.24]
MAPK11 (100056278): mitogen-activated protein kinase 11 isoform X1 [K04441; EC 2.7.11.24]
MAPK14 (100063532): mitogen-activated protein kinase 14 isoform X1 [K04441; EC 2.7.11.24]
MAPK13 (106782258): mitogen-activated protein kinase 13 [K04441; EC 2.7.11.24]
JUN (100067469): transcription factor AP-1 [K04448]
DDIT3 (100053417): DNA damage-inducible transcript 3 protein [K04452]
AKT3 (100054961): RAC-gamma serine/threonine-protein kinase isoform X1 [K04456; EC 2.7.11.1]
AKT1 (100061130): RAC-alpha serine/threonine-protein kinase isoform X1 [K04456; EC 2.7.11.1]
AKT2 (100064671): RAC-beta serine/threonine-protein kinase [K04456; EC 2.7.11.1]
IL1B (100034237): interleukin-1 beta [K04519]
IL1B (100052414): interleukin-1 beta [K04519]
LOC111768185 (111768185): interleukin-1 beta-like [K04519]
INS (111776000): insulin [K04526]
INSR (100066248): insulin receptor isoform X1 [K04527; EC 2.7.10.1]
SOCS3 (100050730): suppressor of cytokine signaling 3 [K04696]
BID (100054988): BH3-interacting domain death agonist [K04726]
RELA (100057483): transcription factor p65 [K04735]
IL6R (102148787): interleukin-6 receptor subunit alpha isoform X2 [K05055]
LEPR (100069504): leptin receptor isoform X1 [K05062]
IL6 (100034196): interleukin-6 precursor [K05405]
LEP (100034042): leptin precursor [K05424]
ITCH (100069340): E3 ubiquitin-protein ligase Itchy homolog [K05632; EC 2.3.2.26]
IRS2 (100146249): insulin receptor substrate 2 isoform X1 [K07187]
SREBF1 (100052283): sterol regulatory element-binding protein 1 isoform X1 [K07197]
PRKAA1 (100009710): 5'-AMP-activated protein kinase catalytic subunit alpha-1 [K07198; EC 2.7.11.31]
PRKAA2 (100034159): 5'-AMP-activated protein kinase catalytic subunit alpha-2 [K07198; EC 2.7.11.31]
PRKAB1 (100034094): 5'-AMP-activated protein kinase subunit beta-1 [K07199]
PRKAB2 (100034095): 5'-AMP-activated protein kinase subunit beta-2 [K07199]
PRKAG1 (100034096): 5'-AMP-activated protein kinase subunit gamma-1 [K07200]
PRKAG2 (100034098): 5'-AMP-activated protein kinase subunit gamma-2 [K07200]
PRKAG3 (100034099): 5'-AMP-activated protein kinase subunit gamma-3 [K07200]
IKBKB (100050167): inhibitor of nuclear factor kappa-B kinase subunit beta isoform X1 [K07209; EC 2.7.11.10]
PPARA (100049840): peroxisome proliferator-activated receptor alpha [K07294]
ADIPOQ (100059500): adiponectin [K07296]
ADIPOR2 (100050051): adiponectin receptor protein 2 [K07297]
ADIPOR1 (100052436): adiponectin receptor protein 1 [K07297]
CYP2E1 (100066422): cytochrome P450 2E1 [K07415; EC 1.14.14.-]
RXRA (100069096): retinoic acid receptor RXR-alpha isoform X1 [K08524]
PPARG (100051258): peroxisome proliferator-activated receptor gamma isoform X1 [K08530]
NR1H3 (100051253): oxysterols receptor LXR-alpha isoform X1 [K08536]
CYCS (100053958): cytochrome c [K08738]
CYCT (111768755): cytochrome c [K08738]
GSK3A (100069693): glycogen synthase kinase-3 alpha [K08822; EC 2.7.11.26]
ERN1 (100064339): serine/threonine-protein kinase/endoribonuclease IRE1 [K08852; EC 2.7.11.1, 3.1.26.-]
EIF2AK3 (100066488): eukaryotic translation initiation factor 2-alpha kinase 3 isoform X1 [K08860; EC 2.7.11.1]
XBP1 (100059209): LOW QUALITY PROTEIN: X-box-binding protein 1 [K09027]
CEBPA (111775177): CCAAT/enhancer-binding protein alpha [K09055]
MLX (100052692): max-like protein X isoform X2 [K09113]
MLXIPL (100059888): carbohydrate-responsive element-binding protein isoform X7 [K09113]
MLXIP (100060001): MLX-interacting protein isoform X1 [K09113]
CXCL8 (100037400): interleukin-8 precursor [K10030]
NDUFB11 (100060719): NADH dehydrogenase [ubiquinone] 1 beta subcomplex subunit 11, mitochondrial [K11351]
NDUFA12 (100065070): NADH dehydrogenase [ubiquinone] 1 alpha subcomplex subunit 12 [K11352]
NDUFA13 (100146253): NADH dehydrogenase [ubiquinone] 1 alpha subcomplex subunit 13 [K11353]
PKLR (100063608): pyruvate kinase PKLR isoform X1 [K12406; EC 2.7.1.40]
TGFB1 (100033900): transforming growth factor beta-1 precursor [K13375]
IRS1 (100061987): insulin receptor substrate 1 [K16172]
BCL2L11 (100064312): bcl-2-like protein 11 isoform X6 [K16341]

The pathway described above: Non-alcoholic fatty liver disease - Equus caballus (horse)
KEGG pathway ecb04932
Class: Human Diseases > Endocrine and metabolic disease

Non-alcoholic fatty liver disease (NAFLD) represents a spectrum ranging from simple steatosis to more severe steatohepatitis with hepatic inflammation and fibrosis, known as nonalcoholic steatohepatitis (NASH). NASH may further lead to cirrhosis and hepatocellular carcinoma (HCC). This map shows a stage-dependent progression of NAFLD. In the first stage of NAFLD, excess lipid accumulation has been demonstrated. The main cause is the induction of insulin resistance, which leads to a defect in insulin suppression of free fatty acids (FAAs) disposal. In addition, two transcription factors, SREBP-1c and PPAR-alpha, activate key enzymes of lipogenesis and increase the synthesis of FAAs in liver. In the second stage, as a consequence of the progression to NASH, the production of reactive oxygen species (ROS) is enhanced due to oxidation stress through mitochondrial beta-oxidation of fatty acids and endoplamic reticulum (ER) stress, leading to lipid peroxidation. The lipid peroxidation can further cause the production of cytokines (Fas ligand, TNF-alpha, IL-8 and TGF), promoting cell death, inflammation and fibrosis. The activation of JNK, which is induced by ER stress, TNF-alpha and FAAs, is also associated with NAFLD progression. Increased JNK promotes cytokine production and initiation of HCC.
